A KEGG organism pathway
Organism: Komagataeibacter rhaeticus (Prokaryotes > Bacteria > Alphaproteobacteria > Komagataeibacter)
Derived from the reference map by orthology, which does not show that the pathway is active here.

[Interactions and regulation (reference wiring, genes placed by orthology)]
* GWK63_02635 [iscS]/GWK63_02640 [iscS] activates GWK63_09335 [TST]/GWK63_09405 [TST].
* GWK63_02635 [iscS]/GWK63_02640 [iscS] activates GWK63_08970 [tusA].
* moaD binds moeB.
* moaD activates GWK63_09150 [MOCS2B].
* GWK63_02635 [iscS]/GWK63_02640 [iscS] activates moeB.

[Genes]
* GWK63_02635: cysteine desulfurase [K04487; EC 2.8.1.7]
* GWK63_02640: aminotransferase class V-fold PLP-dependent enzyme [K04487; EC 2.8.1.7]
* GWK63_09335: sulfurtransferase [K01011; EC 2.8.1.1, 2.8.1.2]
* GWK63_09405: sulfurtransferase [K01011; EC 2.8.1.1, 2.8.1.2]
* GWK63_08970: sulfurtransferase TusA family protein [K04085; EC 2.8.1.-]
* mnmA (GWK63_02650): tRNA 2-thiouridine(34) synthase MnmA [K00566; EC 2.8.1.13]
* GWK63_09150: molybdenum cofactor biosynthesis protein MoaE [K03635; EC 2.8.1.12]
* moaA (GWK63_08485): GTP 3',8-cyclase MoaA [K03639; EC 4.1.99.22]
* moaD (GWK63_09155): molybdopterin converting factor subunit 1 [K03636]
* moeB (GWK63_14370): molybdopterin-synthase adenylyltransferase MoeB [K21029; EC 2.7.7.80]
* moaC (GWK63_09535): cyclic pyranopterin monophosphate synthase MoaC [K03637; EC 4.6.1.17]
* moaB (GWK63_12895): molybdenum cofactor biosynthesis protein B [K03638; EC 2.7.7.75]
* thiS (GWK63_05140): sulfur carrier protein ThiS [K03154]

This pathway is Sulfur relay system - Komagataeibacter rhaeticus.
KEGG pathway kre04122
Class: Genetic Information Processing > Folding, sorting and degradation
